Protoheme biosynthesis in Aphanothece sacrum FPU1

Class: Porphyrin-containing compound metabolism. Proteins placed by automatic annotation (unreviewed entries).

Sub-pathway: protoheme from protoporphyrin-IX
Step 1 of 1: protoporphyrin ferrochelatase (EC 4.98.1.1); coproporphyrin ferrochelatase (EC 4.99.1.9). Genes: hemH (AsFPU1_3564, A0A401ILM0)
  heme b + 2 H(+) = protoporphyrin IX + Fe(2+) [RHEA:22584]
  Fe-coproporphyrin III + 2 H(+) = coproporphyrin III + Fe(2+) [RHEA:49572]

Not placed at a step:
Member: coproporphyrin ferrochelatase (EC 4.99.1.9). Genes: AsFPU1_2446 (A0A401IIB3)
  Fe-coproporphyrin III + 2 H(+) = coproporphyrin III + Fe(2+) [RHEA:49572]
